A KEGG organism pathway
Organism: Profundibacter amoris (Prokaryotes > Bacteria > Alphaproteobacteria > Profundibacter)
The steps and any description are KEGG's general ones. This genome's genes are matched to them by orthology.

Reactions
Succinate semialdehyde => Succinate. Succinate semialdehyde + NAD+ + H2O <=> Succinate + NADH + H+ (R00713, EC 1.2.1.16). Catalysed by succinate-semialdehyde dehydrogenase / glutarate-semialdehyde dehydrogenase: BAR1_15915.
Succinate semialdehyde => Succinate. Succinate semialdehyde + NADP+ + H2O <=> Succinate + NADPH + H+ (R00714, EC 1.2.1.16, 1.2.1.79). Catalysed by succinate-semialdehyde dehydrogenase / glutarate-semialdehyde dehydrogenase: BAR1_15915.
L-Glutamate <=> Ammonia + 2-Oxoglutarate. L-Glutamate + NAD+ + H2O <=> 2-Oxoglutarate + Ammonia + NADH + H+ (R00243, EC 1.4.1.3). Catalysed by glutamate dehydrogenase (NAD(P)+): BAR1_10635.
L-Glutamate <=> Ammonia + 2-Oxoglutarate. L-Glutamate + NADP+ + H2O <=> 2-Oxoglutarate + Ammonia + NADPH + H+ (R00248, EC 1.4.1.13, 1.4.1.3). Catalysed by glutamate dehydrogenase (NAD(P)+): BAR1_10635; glutamate synthase (NADPH) large chain: BAR1_01905; glutamate synthase (NADPH) small chain: BAR1_11895, BAR1_01890.
L-Glutamine + 2-Oxoglutarate => L-Glutamate. 2 L-Glutamate + NADP+ <=> L-Glutamine + 2-Oxoglutarate + NADPH + H+ (R00114, EC 1.4.1.13). Catalysed by glutamate synthase (NADPH) large chain: BAR1_01905; glutamate synthase (NADPH) small chain: BAR1_11895, BAR1_01890.
L-Glutamate => L-Glutamine. ATP + L-Glutamate + Ammonia <=> ADP + Orthophosphate + L-Glutamine (R00253, EC 6.3.1.2). Catalysed by glutamine synthetase: glnA (BAR1_06265), BAR1_12025, BAR1_03785, BAR1_03795, BAR1_04070, glnT (BAR1_12125).
L-Glutamine => Ammonia + L-Glutamate. L-Glutamine + H2O <=> L-Glutamate + Ammonia (R00256, EC 3.5.1.2, 6.3.5.5). Catalysed by carbamoyl-phosphate synthase large subunit: BAR1_02770; carbamoyl-phosphate synthase small subunit: BAR1_13610; phosphoribosylformylglycinamidine synthase subunit PurQ / glutaminase: purQ (BAR1_06700).
L-Glutamine => Carbamoyl phosphate. 2 ATP + L-Glutamine + HCO3- + H2O <=> 2 ADP + Orthophosphate + L-Glutamate + Carbamoyl phosphate (R00575, EC 6.3.5.5). Catalysed by carbamoyl-phosphate synthase large subunit: BAR1_02770; carbamoyl-phosphate synthase small subunit: BAR1_13610.
L-Glutamine => D-Glucosamine 6-phosphate. L-Glutamine + D-Fructose 6-phosphate <=> L-Glutamate + D-Glucosamine 6-phosphate (R00768, EC 2.6.1.16). Catalysed by glutamine---fructose-6-phosphate transaminase (isomerizing): glmS (BAR1_05745), BAR1_11720.
L-Glutamine => 5-Phosphoribosylamine. 5-Phosphoribosylamine + Diphosphate + L-Glutamate <=> L-Glutamine + 5-Phospho-alpha-D-ribose 1-diphosphate + H2O (R01072, EC 2.4.2.14). Catalysed by amidophosphoribosyltransferase: BAR1_05845.
(S)-1-Pyrroline-5-carboxylate <=> L-Glutamate. (S)-1-Pyrroline-5-carboxylate + NAD+ + 2 H2O <=> L-Glutamate + NADH + H+ (R00707, EC 1.2.1.88). Catalysed by RHH-type transcriptional regulator, proline utilization regulon repressor / proline dehydrogenase / delta 1-pyrroline-5-carboxylate dehydrogenase: putA (BAR1_04040).
(S)-1-Pyrroline-5-carboxylate <=> L-Glutamate. (S)-1-Pyrroline-5-carboxylate + NADP+ + 2 H2O <=> L-Glutamate + NADPH + H+ (R00708, EC 1.2.1.88). Catalysed by RHH-type transcriptional regulator, proline utilization regulon repressor / proline dehydrogenase / delta 1-pyrroline-5-carboxylate dehydrogenase: putA.
Pyruvate => L-Alanine. L-Alanine + NAD+ + H2O <=> Pyruvate + Ammonia + NADH + H+ (R00396, EC 1.4.1.1). Catalysed by alanine dehydrogenase: ald (BAR1_02220).
L-Alanine => Pyruvate. L-Alanine + Glyoxylate <=> Pyruvate + Glycine (R00369, EC 2.6.1.44). Catalysed by alanine-glyoxylate transaminase / serine-glyoxylate transaminase / serine-pyruvate transaminase: BAR1_03935.
L-Aspartate <=> Oxaloacetate. L-Aspartate + 2-Oxoglutarate <=> Oxaloacetate + L-Glutamate (R00355, EC 2.6.1.1). Catalysed by aspartate aminotransferase: BAR1_11825; aspartate aminotransferase: BAR1_00970.
L-Aspartate <=> D-Aspartate (R00491, EC 5.1.1.13). Catalysed by aspartate racemase: BAR1_03765.
L-Aspartate => N6-(1,2-Dicarboxyethyl)-AMP. GTP + IMP + L-Aspartate <=> GDP + Orthophosphate + N6-(1,2-Dicarboxyethyl)-AMP (R01135, EC 6.3.4.4). Catalysed by adenylosuccinate synthase: BAR1_03845.
N6-(1,2-Dicarboxyethyl)-AMP => Fumarate. N6-(1,2-Dicarboxyethyl)-AMP <=> Fumarate + AMP (R01083, EC 4.3.2.2). Catalysed by adenylosuccinate lyase: BAR1_06190.
L-Aspartate => N-Carbamoyl-L-aspartate. Carbamoyl phosphate + L-Aspartate <=> Orthophosphate + N-Carbamoyl-L-aspartate (R01397, EC 2.1.3.2). Catalysed by aspartate carbamoyltransferase catalytic subunit: BAR1_15265.
L-Aspartate => N-(L-Arginino)succinate. ATP + L-Citrulline + L-Aspartate <=> AMP + Diphosphate + N-(L-Arginino)succinate (R01954, EC 6.3.4.5). Catalysed by argininosuccinate synthase: BAR1_17285.
N-(L-Arginino)succinate => Fumarate. N-(L-Arginino)succinate <=> Fumarate + L-Arginine (R01086, EC 4.3.2.1). Catalysed by argininosuccinate lyase: argH (BAR1_02015).

Compounds on the reference map, across all species
Ammonia; Pyruvate; L-Glutamate; 2-Oxoglutarate; Oxaloacetate; L-Alanine; Succinate; L-Aspartate; L-Glutamine; Fumarate; L-Asparagine; Citrate; Carbamoyl phosphate; Succinate semialdehyde; 4-Aminobutanoate; D-Glucosamine 6-phosphate; D-Aspartate; N-Carbamoyl-L-aspartate; 2-Oxoglutaramate; N-Acetyl-L-aspartate; 2-Oxosuccinamate; 5-Phosphoribosylamine; N-(L-Arginino)succinate; N6-(1,2-Dicarboxyethyl)-AMP; (S)-1-Pyrroline-5-carboxylate; N-Acetylaspartylglutamate; beta-Citryl-L-glutamate; N-Acetylaspartylglutamylglutamate

Name of this pathway: Alanine, aspartate and glutamate metabolism - Profundibacter amoris
KEGG pathway pamo00250
Class: Metabolism > Amino acid metabolism

Related pathways
Glycolysis / Gluconeogenesis; Citrate cycle (TCA cycle); Arginine biosynthesis; Purine metabolism; Pyrimidine metabolism; Glycine, serine and threonine metabolism; Monobactam biosynthesis; Lysine biosynthesis; Arginine and proline metabolism; Histidine metabolism; beta-Alanine metabolism; Cyanoamino acid metabolism; D-Amino acid metabolism; Glutathione metabolism; Amino sugar and nucleotide sugar metabolism; Pyruvate metabolism; Glyoxylate and dicarboxylate metabolism; Butanoate metabolism; C5-Branched dibasic acid metabolism; Nicotinate and nicotinamide metabolism; Pantothenate and CoA biosynthesis; Porphyrin metabolism; Nitrogen metabolism
